Glutamate metabolism in Actinomadura mexicana DSM 44485
Subsystem of EMBL GEMs Actinomadura mexicana DSM 44485, a genome-scale metabolic model of Actinomadura mexicana DSM 44485. It holds 6 reactions and 8 genes.
The model file names no subsystems; reactions are grouped by the subsystem or pathway that their identifiers have in BiGG, VMH, KEGG or MetaCyc, so a group may be only a fragment of its pathway.

1. Glutamine synthetase, EC 6.3.1.2
   ATP + L-Glutamate + Ammonium => ADP + L-Glutamine + H+ + Phosphate  (cytosol)
   Genes: WP_089313732.1

2. Glutaminase, EC 6.3.5.5
   L-Glutamine + H2O => L-Glutamate + Ammonium  (cytosol)
   Genes: WP_089312135.1

3. Glutamate Decarboxylase, EC 4.1.1.15
   L-Glutamate + H+ => 4-Aminobutanoate + CO2  (cytosol)
   Genes: WP_089314266.1

4. Glutamate dehydrogenase  NAD, EC 1.4.1.4
   L-Glutamate + H2O + NAD+ => 2-Oxoglutarate + H+ + NADH + Ammonium  (cytosol)
   Genes: WP_089315598.1 or WP_089315957.1

5. Glutamate dehydrogenase (NADP), EC 1.4.1.4
   L-Glutamate + H2O + NADP+ <=> 2-Oxoglutarate + H+ + NADPH + Ammonium  (cytosol)
   Genes: WP_089311033.1 or WP_089315598.1

6. Glutamate synthase (NADPH), EC 1.4.1.13
   2-Oxoglutarate + L-Glutamine + H+ + NADPH => 2 L-Glutamate + NADP+  (cytosol)
   Genes: WP_089312253.1 and WP_089312254.1

Genes: WP_089313732.1, WP_089314266.1, WP_089315598.1, WP_089315957.1, WP_089311033.1, WP_089312135.1, WP_089312253.1, WP_089312254.1